Purine metabolism - Enterococcus gilvus
KEGG pathway egv00230
Organism: Enterococcus gilvus (Prokaryotes > Bacteria > Bacilli > Enterococcus)
The steps and any description are KEGG's general ones. This genome's genes are matched to them by orthology.
Class: Metabolism > Nucleotide metabolism

## De novo purine biosynthesis, PRPP + glutamine => IMP (module M00048, complete in this genome)
Step 1: 5-Phospho-alpha-D-ribose 1-diphosphate + L-Glutamine => 5-Phosphoribosylamine. 5-Phosphoribosylamine + Diphosphate + L-Glutamate <=> L-Glutamine + 5-Phospho-alpha-D-ribose 1-diphosphate + H2O (R01072, EC 2.4.2.14). Catalysed by amidophosphoribosyltransferase: EGCR1_05945.
Step 2: 5-Phosphoribosylamine => 5'-Phosphoribosylglycinamide. ATP + 5-Phosphoribosylamine + Glycine <=> ADP + Orthophosphate + 5'-Phosphoribosylglycinamide (R04144, EC 6.3.4.13). Catalysed by phosphoribosylamine---glycine ligase: EGCR1_05925.
Step 3: 5'-Phosphoribosylglycinamide => 5'-Phosphoribosyl-N-formylglycinamide. 10-Formyltetrahydrofolate + 5'-Phosphoribosylglycinamide <=> Tetrahydrofolate + 5'-Phosphoribosyl-N-formylglycinamide (R04325, EC 2.1.2.2). Catalysed by phosphoribosylglycinamide formyltransferase 1: EGCR1_05935.
Step 4: 5'-Phosphoribosyl-N-formylglycinamide => 2-(Formamido)-N1-(5'-phosphoribosyl)acetamidine. ATP + 5'-Phosphoribosyl-N-formylglycinamide + L-Glutamine + H2O <=> ADP + Orthophosphate + 2-(Formamido)-N1-(5'-phosphoribosyl)acetamidine + L-Glutamate (R04463, EC 6.3.5.3). Catalysed by phosphoribosylformylglycinamidine synthase subunit PurS: EGCR1_05960; phosphoribosylformylglycinamidine synthase subunit PurQ / glutaminase: EGCR1_05955; phosphoribosylformylglycinamidine synthase subunit PurL: EGCR1_05950.
Step 5: 2-(Formamido)-N1-(5'-phosphoribosyl)acetamidine => Aminoimidazole ribotide. ATP + 2-(Formamido)-N1-(5'-phosphoribosyl)acetamidine <=> ADP + Orthophosphate + Aminoimidazole ribotide (R04208, EC 6.3.3.1). Catalysed by phosphoribosylformylglycinamidine cyclo-ligase: EGCR1_05940.
Step 6: Aminoimidazole ribotide => 5-Carboxyamino-1-(5-phospho-D-ribosyl)imidazole. ATP + Aminoimidazole ribotide + HCO3- <=> ADP + Orthophosphate + 5-Carboxyamino-1-(5-phospho-D-ribosyl)imidazole (R07404, EC 6.3.4.18). Catalysed by 5-(carboxyamino)imidazole ribonucleotide synthase: EGCR1_05980.
Step 7: 5-Carboxyamino-1-(5-phospho-D-ribosyl)imidazole <=> 1-(5-Phospho-D-ribosyl)-5-amino-4-imidazolecarboxylate (R07405, EC 5.4.99.18). Catalysed by 5-(carboxyamino)imidazole ribonucleotide mutase: purE (EGCR1_05985).
Step 8: 1-(5-Phospho-D-ribosyl)-5-amino-4-imidazolecarboxylate <=> 1-(5'-Phosphoribosyl)-5-amino-4-(N-succinocarboxamide)-imidazole. ATP + 1-(5-Phospho-D-ribosyl)-5-amino-4-imidazolecarboxylate + L-Aspartate <=> ADP + Orthophosphate + 1-(5'-Phosphoribosyl)-5-amino-4-(N-succinocarboxamide)-imidazole (R04591, EC 6.3.2.6). Catalysed by phosphoribosylaminoimidazole-succinocarboxamide synthase: EGCR1_05965.
Step 9: 1-(5'-Phosphoribosyl)-5-amino-4-(N-succinocarboxamide)-imidazole <=> 1-(5'-Phosphoribosyl)-5-amino-4-imidazolecarboxamide. 1-(5'-Phosphoribosyl)-5-amino-4-(N-succinocarboxamide)-imidazole <=> Fumarate + 1-(5'-Phosphoribosyl)-5-amino-4-imidazolecarboxamide (R04559, EC 4.3.2.2). Catalysed by adenylosuccinate lyase: EGCR1_05975.
Step 10: 1-(5'-Phosphoribosyl)-5-amino-4-imidazolecarboxamide => 1-(5'-Phosphoribosyl)-5-formamido-4-imidazolecarboxamide. 10-Formyltetrahydrofolate + 1-(5'-Phosphoribosyl)-5-amino-4-imidazolecarboxamide <=> Tetrahydrofolate + 1-(5'-Phosphoribosyl)-5-formamido-4-imidazolecarboxamide (R04560, EC 2.1.2.3). Catalysed by phosphoribosylaminoimidazolecarboxamide formyltransferase / IMP cyclohydrolase: EGCR1_05930.
Step 11: 1-(5'-Phosphoribosyl)-5-formamido-4-imidazolecarboxamide <=> IMP. IMP + H2O <=> 1-(5'-Phosphoribosyl)-5-formamido-4-imidazolecarboxamide (R01127, EC 3.5.4.10). Catalysed by phosphoribosylaminoimidazolecarboxamide formyltransferase / IMP cyclohydrolase: EGCR1_05930.

## Guanine ribonucleotide biosynthesis, IMP => GDP,GTP (module M00050, partly present)
Step 1: IMP => Xanthosine 5'-phosphate. IMP + NAD+ + H2O <=> Xanthosine 5'-phosphate + NADH + H+ (R01130, EC 1.1.1.205). Catalysed by IMP dehydrogenase: EGCR1_12365.
Step 2: Xanthosine 5'-phosphate => GMP. ATP + Xanthosine 5'-phosphate + Ammonia <=> AMP + Diphosphate + GMP (R01230, EC 6.3.5.2). Catalysed by GMP synthase (glutamine-hydrolysing): EGCR1_11560. Alternatively: ATP + Xanthosine 5'-phosphate + L-Glutamine + H2O <=> AMP + Diphosphate + GMP + L-Glutamate (R01231, EC 6.3.5.2). Catalysed by GMP synthase (glutamine-hydrolysing): EGCR1_11560.
Step 3: GMP <=> GDP. ATP + GMP <=> ADP + GDP (R00332, EC 2.7.4.8). Catalysed by guanylate kinase: EGCR1_05635, EGCR1_11070.
Step 4: GDP <=> GTP. Reaction R00330. No gene is listed for this step.

## Adenine ribonucleotide biosynthesis, IMP => ADP,ATP (module M00049, partly present)
Step 1: IMP => N6-(1,2-Dicarboxyethyl)-AMP. GTP + IMP + L-Aspartate <=> GDP + Orthophosphate + N6-(1,2-Dicarboxyethyl)-AMP (R01135, EC 6.3.4.4). Catalysed by adenylosuccinate synthase: EGCR1_12525.
Step 2: N6-(1,2-Dicarboxyethyl)-AMP => AMP. N6-(1,2-Dicarboxyethyl)-AMP <=> Fumarate + AMP (R01083, EC 4.3.2.2). Catalysed by adenylosuccinate lyase: EGCR1_05975.
Step 3: AMP <=> ADP. ATP + AMP <=> 2 ADP (R00127, EC 2.7.4.3). Catalysed by adenylate kinase: EGCR1_13580.
Step 4: ADP <=> ATP. Reaction R00331. No gene is listed for this step.

## Guanine ribonucleotide degradation, GMP => Urate (module M00959, partly present)
Step 1: GMP => Guanosine. GMP + H2O <=> Guanosine + Orthophosphate (R01227, EC 3.1.3.5). Catalysed by 5'-nucleotidase: EGCR1_00890.
Step 2: Guanosine <=> Guanine. Guanosine + Orthophosphate <=> Guanine + alpha-D-Ribose 1-phosphate (R02147, EC 2.4.2.1). Catalysed by purine-nucleoside phosphorylase: EGCR1_11435; purine-nucleoside phosphorylase: deoD (EGCR1_11430).
Step 3: Guanine => Xanthine. Reaction R01676. No gene is listed for this step.
Step 4: Xanthine => Urate. Reaction R02103 or R02107. No gene is listed for this step.

## Further reactions
IMP => Inosine. IMP + H2O <=> Inosine + Orthophosphate (R01126, EC 3.1.3.5). Catalysed by 5'-nucleotidase: EGCR1_00890.
AMP => Adenosine. AMP + H2O <=> Adenosine + Orthophosphate (R00183, EC 3.1.3.5). Catalysed by 5'-nucleotidase: EGCR1_00890.
Inosine <=> Hypoxanthine. Inosine + Orthophosphate <=> Hypoxanthine + alpha-D-Ribose 1-phosphate (R01863, EC 2.4.2.1). Catalysed by purine-nucleoside phosphorylase: EGCR1_11435; purine-nucleoside phosphorylase: deoD.
(S)-Allantoin <=> Allantoate. (S)-Allantoin + H2O <=> Allantoate (R02425, EC 3.5.2.5). Catalysed by allantoinase: EGCR1_17870.
D-Ribose 5-phosphate => 5-Phospho-alpha-D-ribose 1-diphosphate. ATP + D-Ribose 5-phosphate <=> AMP + 5-Phospho-alpha-D-ribose 1-diphosphate (R01049, EC 2.7.6.1). Catalysed by ribose-phosphate pyrophosphokinase: EGCR1_13325, EGCR1_02205.
1-(5'-Phosphoribosyl)-5-amino-4-imidazolecarboxamide <=> 5-Amino-4-imidazolecarboxyamide. 1-(5'-Phosphoribosyl)-5-amino-4-imidazolecarboxamide + Diphosphate <=> 5-Amino-4-imidazolecarboxyamide + 5-Phospho-alpha-D-ribose 1-diphosphate (R04378, EC 2.4.2.7). Catalysed by adenine phosphoribosyltransferase: EGCR1_05245.
Adenine => Hypoxanthine. Adenine + H2O <=> Hypoxanthine + Ammonia (R01244, EC 3.5.4.2). Catalysed by adenine deaminase: ade (EGCR1_16595).
Hypoxanthine => IMP. IMP + Diphosphate <=> Hypoxanthine + 5-Phospho-alpha-D-ribose 1-diphosphate (R01132, EC 2.4.2.8). Catalysed by hypoxanthine phosphoribosyltransferase: hpt (EGCR1_10945).
Adenine <=> Deoxyadenosine. Deoxyadenosine + Orthophosphate <=> Adenine + 2-Deoxy-D-ribose 1-phosphate (R02557, EC 2.4.2.1). Catalysed by purine-nucleoside phosphorylase: EGCR1_11435; purine-nucleoside phosphorylase: deoD.
dAMP <=> dADP. ATP + dAMP <=> ADP + dADP (R01547, EC 2.7.4.3). Catalysed by adenylate kinase: EGCR1_13580.
dAMP <=> Deoxyadenosine. dAMP + H2O <=> Deoxyadenosine + Orthophosphate (R02088, EC 3.1.3.5). Catalysed by 5'-nucleotidase: EGCR1_00890.
Deoxyinosine <=> Hypoxanthine. Deoxyinosine + Orthophosphate <=> Hypoxanthine + 2-Deoxy-D-ribose 1-phosphate (R02748, EC 2.4.2.1). Catalysed by purine-nucleoside phosphorylase: EGCR1_11435; purine-nucleoside phosphorylase: deoD.
AMP <=> Adenine. AMP + Diphosphate <=> Adenine + 5-Phospho-alpha-D-ribose 1-diphosphate (R00190, EC 2.4.2.7). Catalysed by adenine phosphoribosyltransferase: EGCR1_05245.
Adenosine <=> Adenine. Adenosine + Orthophosphate <=> Adenine + alpha-D-Ribose 1-phosphate (R01561, EC 2.4.2.1). Catalysed by purine-nucleoside phosphorylase: EGCR1_11435; purine-nucleoside phosphorylase: deoD.
Xanthine => Xanthosine 5'-phosphate. Xanthosine 5'-phosphate + Diphosphate <=> Xanthine + 5-Phospho-alpha-D-ribose 1-diphosphate (R02142, EC 2.4.2.22, 2.4.2.8). Catalysed by hypoxanthine phosphoribosyltransferase: hpt; xanthine phosphoribosyltransferase: EGCR1_05995.
Xanthosine 5'-phosphate => Xanthosine. Xanthosine 5'-phosphate + H2O <=> Xanthosine + Orthophosphate (R02719, EC 3.1.3.5). Catalysed by 5'-nucleotidase: EGCR1_00890.
Xanthosine <=> Xanthine. Xanthosine + Orthophosphate <=> Xanthine + alpha-D-Ribose 1-phosphate (R02297, EC 2.4.2.1). Catalysed by purine-nucleoside phosphorylase: EGCR1_11435; purine-nucleoside phosphorylase: deoD.
Allantoate => (S)-Ureidoglycine. Allantoate + H2O <=> (S)-Ureidoglycine + Ammonia + CO2 (R02423, EC 3.5.3.9). Catalysed by allantoate deiminase: allC (EGCR1_17810).
(S)-Ureidoglycine => (S)-Ureidoglycolate. (S)-Ureidoglycine + H2O <=> (S)-Ureidoglycolate + Ammonia (R05554, EC 3.5.3.26). Catalysed by (S)-ureidoglycine aminohydrolase: EGCR1_17815.
(S)-Ureidoglycolate => Oxalureate. (S)-Ureidoglycolate + NAD+ <=> Oxalureate + NADH + H+ (R02935, EC 1.1.1.350). Catalysed by ureidoglycolate dehydrogenase (NAD+): allD (EGCR1_17800), allD (EGCR1_17820).
Carbamoyl phosphate => HCO3- + Ammonia. ATP + Ammonia + HCO3- <=> ADP + Carbamoyl phosphate + H2O (R00150, EC 2.7.2.2). Catalysed by carbamate kinase: arcC (EGCR1_17840), arcC (EGCR1_00445), arcC (EGCR1_16250).
(S)-Ureidoglycolate => Oxalureate. (S)-Ureidoglycolate + NADP+ <=> Oxalureate + NADPH + H+ (R02936, EC 1.1.1.154). Catalysed by ureidoglycolate dehydrogenase (NAD+): allD.
(S)-Ureidoglycine => Glycine + Oxalureate. (S)-Ureidoglycine + Glyoxylate <=> Glycine + Oxalureate (R10908, EC 2.6.1.112). Catalysed by (S)-ureidoglycine---glyoxylate transaminase: EGCR1_17850.
ADP => dADP. dADP + Thioredoxin disulfide + H2O <=> Thioredoxin + ADP (R02017, EC 1.17.4.1). Catalysed by ribonucleoside-diphosphate reductase alpha chain: nrdE (EGCR1_09205); ribonucleoside-diphosphate reductase beta chain: nrdF (EGCR1_09210).
ATP => dATP. ATP + Formate <=> dATP + CO2 + H2O (R11634, EC 1.1.98.6). Catalysed by ribonucleoside-triphosphate reductase (formate): EGCR1_09475.
GMP => IMP. IMP + Ammonia + NADP+ <=> GMP + NADPH + H+ (R01134, EC 1.7.1.7). Catalysed by GMP reductase: guaC (EGCR1_05915).
Guanine => GMP. GMP + Diphosphate <=> Guanine + 5-Phospho-alpha-D-ribose 1-diphosphate (R01229, EC 2.4.2.22, 2.4.2.8). Catalysed by hypoxanthine phosphoribosyltransferase: hpt; xanthine phosphoribosyltransferase: EGCR1_05995.
GDP => dGDP. dGDP + Thioredoxin disulfide + H2O <=> GDP + Thioredoxin (R02019, EC 1.17.4.1). Catalysed by ribonucleoside-diphosphate reductase alpha chain: nrdE; ribonucleoside-diphosphate reductase beta chain: nrdF.
dGMP <=> Deoxyguanosine. dGMP + H2O <=> Deoxyguanosine + Orthophosphate (R01968, EC 3.1.3.5). Catalysed by 5'-nucleotidase: EGCR1_00890.
dGMP <=> dGDP. ATP + dGMP <=> ADP + dGDP (R02090, EC 2.7.4.8). Catalysed by guanylate kinase: EGCR1_05635, EGCR1_11070.
N6-Succino-2-amino-2'-deoxyadenylate => dZMP. N6-Succino-2-amino-2'-deoxyadenylate <=> dZMP + Fumarate (R12851, EC 4.3.2.2). Catalysed by adenylosuccinate lyase: EGCR1_05975.
dZMP => dZDP. dZMP + ATP <=> dZDP + ADP (R12852, EC 2.7.4.8). Catalysed by guanylate kinase: EGCR1_05635, EGCR1_11070.
Deoxyguanosine <=> Guanine. Deoxyguanosine + Orthophosphate <=> Guanine + 2-Deoxy-D-ribose 1-phosphate (R01969, EC 2.4.2.1). Catalysed by purine-nucleoside phosphorylase: EGCR1_11435; purine-nucleoside phosphorylase: deoD.
GTP => Guanosine 3'-diphosphate 5'-triphosphate. ATP + GTP <=> AMP + Guanosine 3'-diphosphate 5'-triphosphate (R00429, EC 2.7.6.5). Catalysed by GTP diphosphokinase / guanosine-3',5'-bis(diphosphate) 3'-diphosphatase: EGCR1_10485; GTP pyrophosphokinase: EGCR1_02625.
Guanosine 3',5'-bis(diphosphate) <=> GDP. Guanosine 3',5'-bis(diphosphate) + H2O <=> GDP + Diphosphate (R00336, EC 3.1.7.2). Catalysed by GTP diphosphokinase / guanosine-3',5'-bis(diphosphate) 3'-diphosphatase: EGCR1_10485.
GTP => dGTP. GTP + Formate <=> dGTP + CO2 + H2O (R11633, EC 1.1.98.6). Catalysed by ribonucleoside-triphosphate reductase (formate): EGCR1_09475.
ADP-ribose => D-Ribose 5-phosphate. ADP-ribose + H2O <=> AMP + D-Ribose 5-phosphate (R01054, EC 3.6.1.13, 3.6.1.-). Catalysed by ADP-ribose diphosphatase: EGCR1_10610.
alpha-D-Ribose 1-phosphate <=> D-Ribose 5-phosphate (R01057, EC 5.4.2.2, 5.4.2.7). Catalysed by phosphoglucomutase: EGCR1_01870; phosphopentomutase: deoB (EGCR1_11440).
2',3'-Cyclic AMP => 3'-AMP. 2',3'-Cyclic AMP + H2O <=> 3'-AMP (R03537, EC 3.1.4.16). Catalysed by 2',3'-cyclic-nucleotide 2'-phosphodiesterase: EGCR1_11220.
2',3'-Cyclic GMP => Guanosine 3'-phosphate. 2',3'-Cyclic GMP + H2O <=> Guanosine 3'-phosphate (R05135, EC 3.1.4.16). Catalysed by 2',3'-cyclic-nucleotide 2'-phosphodiesterase: EGCR1_11220.

## Modules complete in this genome
De novo purine biosynthesis, PRPP + glutamine => IMP (M00048)
PRPP biosynthesis, ribose-5P => PRPP (M00005)
